Arginine and proline metabolism in Porphyrobacter neustonensis DSM 9434
Subsystem of EMBL GEMs Porphyrobacter neustonensis DSM 9434, a genome-scale metabolic model of Porphyrobacter neustonensis DSM 9434. It holds 28 reactions and 23 genes.
The model file names no subsystems; reactions are grouped by the subsystem or pathway that their identifiers have in BiGG, VMH, KEGG or MetaCyc, so a group may be only a fragment of its pathway.

- N2-Acetyl-L-ornithine + 2-Oxoglutarate <-> N-Acetyl-L-glutamate 5-semialdehyde + L-Glutamate in the cytosol. Acetylornithine transaminase (EC 2.6.1.11), encoded by WP_068349919.1.
- N-Acetyl-L-glutamate 5-semialdehyde + NADP+ + Phosphate <-> N-Acetyl-L-glutamyl 5-phosphate + H+ + NADPH in the cytosol. N-acetyl-g-glutamyl-phosphate reductase (EC 1.2.1.38), encoded by WP_068350946.1.
- N-Acetyl-L-glutamate 5-semialdehyde + H2O -> Acetate + L-Glutamate 5-semialdehyde in the cytosol. N-acetylornithine deacetylase, no gene assigned.
- L-Glutamate 5-semialdehyde -> 1-Pyrroline-5-carboxylate + H+ + H2O in the cytosol. L-glutamate 5-semialdehyde dehydratase (spontaneous), spontaneous (no gene).
- 1-Pyrroline-5-carboxylate + 2 H2O + NAD+ -> L-Glutamate + H+ + NADH in the cytosol. 1-pyrroline-5-carboxylate dehydrogenase (EC 1.5.1.12), encoded by WP_068350466.1.
- Acetyl-CoA + L-Glutamate -> N-Acetyl-L-glutamate + CoA + H+ in the cytosol. N-acetylglutamate synthase (EC 2.3.1.1), encoded by WP_068351841.1.
- N-Acetyl-L-glutamate + ATP -> N-Acetyl-L-glutamyl 5-phosphate + ADP in the cytosol. Acetylglutamate kinase (EC 2.7.2.8), encoded by WP_068353784.1.
- ATP + L-Glutamate -> ADP + L-Glutamate 5-phosphate in the cytosol. Glutamate 5-kinase (EC 2.7.2.11), encoded by WP_068351014.1.
- L-Glutamate 5-phosphate + H+ + NADPH -> L-Glutamate 5-semialdehyde + NADP+ + Phosphate in the cytosol. Glutamate-5-semialdehyde dehydrogenase (EC 1.2.1.41), encoded by WP_068350113.1.
- 1-Pyrroline-5-carboxylate + 2 H+ + NADPH -> NADP+ + L-Proline in the cytosol. Pyrroline-5-carboxylate reductase (EC 1.5.1.2), encoded by WP_068354129.1.
- FAD + L-Proline -> 1-Pyrroline-5-carboxylate + FADH2 + H+ in the cytosol. Proline dehydrogenase (EC 1.5.99.8), encoded by WP_068350466.1.
- H2O + L-Prolinylglycine -> Glycine + L-Proline in the cytosol. Aminopeptidase (pro-gly), encoded by WP_068348655.1 or WP_068349805.1 or WP_068350950.1.
- 2 ATP + L-Glutamine + H2O + Bicarbonate -> 2 ADP + Carbamoyl phosphate + L-Glutamate + 2 H+ + Phosphate in the cytosol. Carbamoyl-phosphate synthase (glutamine-hydrolysing) (EC 6.3.5.5), encoded by WP_068352092.1 or WP_068352094.1 or (WP_068352092.1 and WP_068352094.1).
- Carbamoyl phosphate + Ornithine <-> L-Citrulline + H+ + Phosphate in the cytosol. Ornithine carbamoyltransferase (EC 2.1.3.3), encoded by WP_068349917.1.
- L-Aspartate + ATP + L-Citrulline -> AMP + N(omega)-(L-Arginino)succinate + H+ + Diphosphate in the cytosol. Argininosuccinate synthase (EC 6.3.4.5), encoded by WP_068352799.1.
- N(omega)-(L-Arginino)succinate <-> L-Arginine + Fumarate in the cytosol. Argininosuccinate lyase (EC 4.3.2.1), encoded by WP_068354156.1.
- L-Arginine + Succinyl-CoA -> CoA + H+ + N2-Succinyl-L-arginine in the cytosol. Arginine succinyltransferase (EC 2.3.1.109), encoded by WP_068348678.1.
- 2 H+ + 2 H2O + N2-Succinyl-L-arginine -> CO2 + 2 Ammonium + N2-Succinyl-L-ornithine in the cytosol. Succinylarginine dihydrolase (EC 3.5.3.23), encoded by WP_068348685.1 or WP_068349919.1.
- 2-Oxoglutarate + N2-Succinyl-L-ornithine -> L-Glutamate + N2-Succinyl-L-glutamate 5-semialdehyde in the cytosol. Succinylornithine transaminase (EC 2.6.1.81), encoded by WP_068348685.1 or WP_068349919.1.
- H2O + NAD+ + N2-Succinyl-L-glutamate 5-semialdehyde -> 2 H+ + NADH + N2-Succinyl-L-glutamate in the cytosol. Succinylglutamic semialdehyde dehydrogenase (EC 1.2.1.71), encoded by WP_082925504.1.
- H2O + N2-Succinyl-L-glutamate -> L-Glutamate + Succinate in the cytosol. Succinylglutamate desuccinylase (EC 3.5.1.96), no gene assigned.
- H+ + Ornithine -> CO2 + Putrescine in the cytosol. Ornithine Decarboxylase (EC 4.1.1.17), encoded by WP_068351747.1.
- 2-Oxoglutarate + Putrescine -> 4-Aminobutanal + L-Glutamate in the cytosol. Putrescine Transaminase (EC 2.6.1.82), no gene assigned.
- 4-Aminobutanal + H2O + NAD+ -> 4-Aminobutanoate + 2 H+ + NADH in the cytosol. Aminobutyraldehyde dehydrogenase (EC 1.2.1.3), encoded by WP_068350470.1.
- 4-Aminobutanoate + 2-Oxoglutarate -> L-Glutamate + Succinic semialdehyde in the cytosol. 4-aminobutyrate transaminase (EC 2.6.1.19), no gene assigned.
- H2O + NAD+ + Succinic semialdehyde -> 2 H+ + NADH + Succinate in the cytosol. Succinate-semialdehyde dehydrogenase (NAD) (EC 1.2.1.24), encoded by WP_068350470.1 or WP_068350836.1 or WP_068353100.1.
- H2O + NADP+ + Succinic semialdehyde -> 2 H+ + NADPH + Succinate in the cytosol. Succinate-semialdehyde dehydrogenase (NADP) (EC 1.2.1.79), encoded by WP_068350470.1 or WP_068350836.1 or WP_068353100.1.
- 2-Oxoglutarate + Ornithine -> L-Glutamate + L-Glutamate 5-semialdehyde in the cytosol. Ornithine transaminase (EC 2.6.1.13), encoded by WP_068349919.1.